pelargonidin conjugates biosynthesis

Organism: Anacardium occidentale
Source: CashewCyc enzyme list, placed on PMN pathways by enzyme name (computationally predicted pathway/genome database)

Reactions in order:
1. UDP-β-L-rhamnose + pelargonidin-3-O-β-D-glucoside => pelargonidin-3-O-rutinoside + UDP + H+ (EC 2.4.1.-; RXN-7830)
   no enzyme is linked to this step in the database
2. UDP-α-D-glucose + pelargonidin-3-O-rutinoside => pelargonidin-3-O-rutinoside-5-O-β-D-glucoside + UDP + H+ (EC 2.4.1.116; RXN-7832)
   no enzyme is linked to this step in the database
3. pelargonidin-3-O-β-D-glucoside + UDP-α-D-glucose => pelargonidin-3,5-di-O-β-D-glucoside + UDP (EC 2.4.1; RXN-7828)
   no enzyme is linked to this step in the database
4. pelargonidin-3-O-β-D-glucoside + malonyl-CoA => pelargonidin-3-O-(6-O-malonyl-β-D-glucoside) + coenzyme A (EC 2.3.1.171; RXN-7834)
   enzyme: pelargonidin 3-O-glucoside 6\"-O-malonyltransferase, encoded by Anaoc.0003s0043
5. pelargonidin-3-O-β-D-glucoside + (E)-caffeoyl-CoA => pelargonidin 3-O-β-D-caffeoylglucoside + pelargonidin 3-O-β-D-caffeoylglucoside + coenzyme A (EC 2.3.1; RXN-7997)
   no enzyme is linked to this step in the database
6. (E)-4-coumaroyl-CoA + pelargonidin-3-O-β-D-glucoside => pelargonidin 3-O-β-D-p-coumaroylglucoside + coenzyme A (EC 2.3.1.-; RXN-7998)
   enzyme: anthocyanidin 3-O-glucoside 6''-O-acyltransferase, encoded by Anaoc.1085s0007, Anaoc.1304s0005, Anaoc.0751s0008, Anaoc.0004s1705, Anaoc.0006s0091, Anaoc.0006s0388

Genes (7): Anaoc.0003s0043, Anaoc.1085s0007, Anaoc.1304s0005, Anaoc.0751s0008, Anaoc.0004s1705, Anaoc.0006s0091, Anaoc.0006s0388

Identifier: PWY-5139
Pathway class: Anthocyanin Biosynthesis
Part of: superpathway of anthocyanin biosynthesis (from pelargonidin 3-O-glucoside)
Linked pathways: pelargonidin-3,5-di-O-β-D-glucoside -> salvianin biosynthesis
Expected taxonomic range: Magnoliopsida
Expected taxonomic range: Magnoliopsida
References: PMID 10066805, 10845463, 12481098, 11905966, 751641, 680134

Summary (from the reference record of this pathway):
General background: Anthocyanins are produced in two distinguished sets of reactions, the first one (early-stage) leading to the first stable anthocyanidin, i.e. anthocyanidin-3-O-glucosides (anthocyanin biosynthesis) and the second one (late-stage) comprising further modification of those compounds such as glycosylation, acylation and methylation (this pathway). These late-stage reactions are concerned with fine adjustment for a variety of floral color which is diverse and less understood than the steps involved in the early-stage reactions [PMID 10066805] [PMID 10845463]. The decoration of pelargonidin (this pathway) is typical for a variety of plants such as Perilla frutescens, Verbena hybrida, Silene dioica [PMID 10066805] and Dahlia variabilis [PMID 12481098]. Many of the above mentioned plants are characterized by anthocyanins that are intermediately 5-O-glucosylated. About the pathway: All the modifications of the anthocyanidin-3-O-glucosides contribute to the stability of the anthocyanins and/or the refinement of the colors which appear in flowers and fruits. The 5-O-glucosylation of anthocyanidin-3-O-glucosides, catalyzed by the anthocyanin 5-O-glucosyltransferase (5-GT) does not significantly change the color of anthocyanins but is important for further modification of anthocyanin molecules [PMID 11905966] [PMID 10066805]. It has been discussed that these modifications increase the stability and color variation towards purple hues by inter- and intramolecular stacking of the anthocyanins with polyphenols. A significant contribution to intensification of color and color shift towards blue is accomplished by aromatic acylation with hydroxycinnamic acids of the anthocyanin molecules due to a bathochromic shift. The enzyme catalyzing this step, anthocyanin 3-O-glucoside-6"-O-acyltransferase has been characterized in Perilla frutescens [PMID 10845463]. The exact metabolic succession of aromatic acylation (C-ring 3-position, A-ring 5-position) of the anthocyanin glucosides (mono-, diglucoside) is not known and may depend on the species involved (compare salvianin biosynthesis and gentiodelphin biosynthesis). The other type of acylation that commonly contributes to furnish anthocyanins and many other secondary metabolites, i.e. aliphatic acylation, such as malonylation is thought to enhance pigment solubility in water, protect the anthocyanins from enzymatic degradation and facilitates the uptake of anthocyanins into vacuoles. The malonylation of anthocyanins, for instance catalyzed by the anthocyanidin 3-O-glucoside-6"-O-malonyltransferase [PMID 12481098] generally occurs under strict regiocontrol during the late stage of their biosynthesis. Other modifications of the anthocyanins involve further glycosylations catalyzed by anthocyanidin 3-O-glucoside-6"-O-rhamnosyltransferase and anthocyanidin 3-O-rutinoside-5-O-glucosyltransferase [PMID 751641]. Rhamnosylation appears to be a frequent step altering the structure of compounds and the nucleoside has been shown to be produced in plants, e.g. in red campion [PMID 680134].
